UMP biosynthesis via salvage pathway in Oceanithermus profundus DSM 14977

Class: Pyrimidine metabolism. Proteins placed by automatic annotation (unreviewed entries).

Sub-pathway: UMP from uracil
Step 1 of 1: uracil phosphoribosyltransferase (EC 2.4.2.9). Genes: upp (Ocepr_0717, E4U489)
  UMP + diphosphate = 5-phospho-alpha-D-ribose 1-diphosphate + uracil [RHEA:13017]

Sub-pathway: UMP from uridine
Step 1 of 1: uridine/cytidine kinase (EC 2.7.1.48). Genes: udk (Ocepr_0819, E4U861)
  cytidine + ATP = CMP + ADP + H(+) [RHEA:24674]
  uridine + ATP = UMP + ADP + H(+) [RHEA:16825]
